One subsystem of Path2Models BMID000000141929, a genome-scale metabolic model of Ixodes scapularis: 22 reactions and 31 genes.
The model assigns no subsystems; reactions are grouped by the KEGG pathway of their KEGG reaction, so a group may be only a fragment of its pathway. Arrows are two-way because the pipeline did not curate directions.

1. D-glucose-6-phosphate:NADP+ 1-oxidoreductase, EC 1.1.1.49
   H(+) + 6-O-phosphono-D-glucono-1,5-lactone + NADPH <-> NADP(+) + beta-D-glucose 6-phosphate(2-)  (intracellular)
   Genes: IscW_ISCW010043

2. 6-phospho-D-gluconate:NADP+ 2-oxidoreductase (decarboxylating), EC 1.1.1.-, 1.1.1.44
   CO(2) + D-ribulose 5-phosphate(2-) + NADPH <-> 6-phosphonatooxy-D-gluconate + NADP(+)  (intracellular)
   Genes: IscW_ISCW010101

3. Isocitrate:NADP+ oxidoreductase (decarboxylating), EC 1.1.1.42
   CO(2) + 2-oxoglutarate + NADPH <-> NADP(+) + isocitrate(3-)  (intracellular)
   Genes: IscW_ISCW001977 or IscW_ISCW003975 or IscW_ISCW004116 or IscW_ISCW017423 or IscW_ISCW024346

4. glutathione:NADP+ oxidoreductase, EC 1.6.4.2, 1.8.1.7
   H(+) + glutathione disulfide(2-) + NADPH <-> NADP(+) + 2 glutathione  (intracellular)
   Genes: IscW_ISCW000888

5. glutathione:hydrogen-peroxide oxidoreductase, EC 1.11.1.9
   hydrogen peroxide + 2 glutathione <-> glutathione disulfide(2-) + 2 H2O  (intracellular)
   Genes: IscW_ISCW020571

6. gamma-L-glutamyl-L-cysteine:glycine ligase (ADP-forming), EC 6.3.2.3
   H(+) + glutathione + ADP + phosphate <-> glycine + ATP + L-gamma-glutamyl-L-cysteinate(1-)  (intracellular)
   Genes: IscW_ISCW003088

7. L-glutamate:L-cysteine gamma-ligase (ADP-forming), EC 6.3.2.2
   H(+) + L-gamma-glutamyl-L-cysteinate(1-) + ADP + phosphate <-> ATP + L-cysteine zwitterion + L-glutamate  (intracellular)
   Genes: IscW_ISCW005918

8. L-cysteinylglycine dipeptidase, EC 3.4.11.1, 3.4.11.2, 3.4.11.23, 3.4.13.-, 3.4.13.18, 3.4.13.3
   H2O + L-cysteinylglycine <-> glycine + L-cysteine zwitterion  (intracellular)
   Genes: IscW_ISCW006685 or IscW_ISCW003100 or IscW_ISCW019719

9. R04951, EC 3.4.11.1, 3.4.11.2, 3.4.11.23, 3.4.13.-
   H2O + R-S-Cysteinylglycine <-> S-alkyl-L-cysteine + glycine  (intracellular)
   Genes: IscW_ISCW006685 or IscW_ISCW003100 or IscW_ISCW019719

10. (5-Glutamyl)-peptide:amino-acid 5-glutamyltransferase, EC 2.3.2.2
   H2O + R-S-Glutathione <-> H(+) + R-S-Cysteinylglycine + L-glutamate  (intracellular)
   Genes: IscW_ISCW003297 or IscW_ISCW009859

11. glutathione gamma-glutamylaminopeptidase, EC 2.3.2.2, 3.4.11.4, 3.4.19.13
   H2O + glutathione <-> L-cysteinylglycine + L-glutamate  (intracellular)
   Genes: IscW_ISCW003297 or IscW_ISCW009859

12. glutathione:L-amino-acid 5-glutamyltransferase, EC 2.3.2.2
   H(+) + an L-amino acid + glutathione <-> 5-L-glutamyl amino acid + L-cysteinylglycine  (intracellular)
   Genes: IscW_ISCW003297 or IscW_ISCW009859

13. 5-oxo-L-proline amidohydrolase (ATP-hydrolysing), EC 3.5.2.9
   2 H2O + ATP + 5-oxo-L-prolinate <-> H(+) + ADP + L-glutamate + phosphate  (intracellular)
   Genes: IscW_ISCW003355

14. RX:glutathione R-transferase, EC 2.5.1.18
   hexyl group + R-S-Glutathione <-> glutathione + RX  (intracellular)
   Genes: IscW_ISCW005803 or IscW_ISCW005805 or IscW_ISCW006479 or IscW_ISCW011508 or IscW_ISCW012228 or IscW_ISCW019308 or IscW_ISCW022157 or IscW_ISCW022859 or IscW_ISCW024086

15. trypanathione:NADP+ oxidoreductase, EC 1.8.1.12
   H(+) + trypanothione disulfide(1+) + NADPH <-> trypanothione(1+) + NADP(+)  (intracellular)
   Genes: IscW_ISCW011079 or IscW_ISCW016837

16. 2'-deoxyribonucleoside-diphosphate:trypanothione-disulfide 2'-oxidoreductase, EC 1.17.4.1
   H2O + 2'-deoxyribonucleoside diphosphate + trypanothione disulfide(1+) <-> trypanothione(1+) + ribonucleoside diphosphate  (intracellular)
   Genes: IscW_ISCW011079 or IscW_ISCW016837

17. trypanothione:hydroperoxide oxidoreductase, EC 1.11.1.15
   H2O + trypanothione disulfide(1+) + a primary alcohol <-> trypanothione(1+) + alkyl hydroperoxide  (intracellular)
   Genes: IscW_ISCW011079 or IscW_ISCW016837

18. 2'-deoxyribonucleoside-diphosphate:tryparedoxin-disulfide 2'-oxidoreductase, EC 1.17.4.1
   H2O + 2'-deoxyribonucleoside diphosphate + Tryparedoxin disulfide <-> ribonucleoside diphosphate + Tryparedoxin  (intracellular)
   Genes: IscW_ISCW011079 or IscW_ISCW016837

19. S-adenosylmethioninamine:spermidine 3-aminopropyltransferase, EC 2.5.1.16, 2.5.1.22
   H(+) + 5'-S-methyl-5'-thioadenosine + spermine(4+) <-> spermidine(3+) + S-adenosylmethioninaminium  (intracellular)
   Genes: IscW_ISCW019895 or IscW_ISCW018699

20. S-adenosylmethioninamine:putrescine 3-aminopropyltransferase, EC 2.5.1.16
   H(+) + spermidine(3+) + 5'-S-methyl-5'-thioadenosine <-> putrescine + S-adenosylmethioninaminium  (intracellular)
   Genes: IscW_ISCW018699

21. S-adenosylmethioninamine:cadaverine 3-aminopropyltransferase, EC 2.5.1.16
   H(+) + 5'-S-methyl-5'-thioadenosine + aminopropylcadaverine <-> S-adenosylmethioninaminium + cadaverine  (intracellular)
   Genes: IscW_ISCW018699

22. L-ornithine carboxy-lyase (putrescine-forming), EC 4.1.1.17
   H(+) + L-ornithinium(1+) <-> putrescine + CO(2)  (intracellular)
   Genes: IscW_ISCW022761

Genes: IscW_ISCW010101, IscW_ISCW010043, IscW_ISCW018699, IscW_ISCW019895, IscW_ISCW022761, IscW_ISCW006685, IscW_ISCW003100, IscW_ISCW019719, IscW_ISCW003297, IscW_ISCW009859, IscW_ISCW020571, IscW_ISCW001977, IscW_ISCW003975, IscW_ISCW004116, IscW_ISCW017423, IscW_ISCW024346, IscW_ISCW003088, IscW_ISCW005918, IscW_ISCW003355, IscW_ISCW005803, IscW_ISCW005805, IscW_ISCW006479, IscW_ISCW011508, IscW_ISCW012228, IscW_ISCW019308, IscW_ISCW022157, IscW_ISCW022859, IscW_ISCW024086, IscW_ISCW000888, IscW_ISCW011079, IscW_ISCW016837

Subsystem: Glutathione metabolism